A KEGG organism pathway
Organism: Streptococcus periodonticum (Prokaryotes > Bacteria > Bacilli > Streptococcus)
Derived from the reference map by orthology, which does not show that the pathway is active here.

Reactions:
- O-Phospho-4-hydroxy-L-threonine => 4-Hydroxy-L-threonine. O-Phospho-4-hydroxy-L-threonine + H2O <=> 4-Hydroxy-L-threonine + Orthophosphate (R05086, EC 4.2.3.1). Catalysed by threonine synthase: EHW89_00525.
- Pyridoxal => Pyridoxal phosphate. ATP + Pyridoxal <=> ADP + Pyridoxal phosphate (R00174, EC 2.7.1.35). Catalysed by pyridoxine kinase: EHW89_07355.
- Pyridoxine => Pyridoxine phosphate. ATP + Pyridoxine <=> ADP + Pyridoxine phosphate (R01909, EC 2.7.1.35). Catalysed by pyridoxine kinase: EHW89_07355.
- Pyridoxamine => Pyridoxamine phosphate. ATP + Pyridoxamine <=> ADP + Pyridoxamine phosphate (R02493, EC 2.7.1.35). Catalysed by pyridoxine kinase: EHW89_07355.

Name of this pathway: Vitamin B6 metabolism - Streptococcus periodonticum
KEGG pathway spei00750
Class: Metabolism > Metabolism of cofactors and vitamins
